Citrate cycle (TCA cycle) - Thermofilum adornatum 1505
KEGG pathway tcb00020
Organism: Thermofilum adornatum 1505 (Prokaryotes > Archaea > Thermoproteota > Thermofilum)
The steps and any description are KEGG's general ones. This genome's genes are matched to them by orthology.
Class: Metabolism > Carbohydrate metabolism

[Reactions]
- 2-Oxoglutarate <=> Succinyl-CoA. 2 Reduced ferredoxin + Succinyl-CoA + CO2 + 2 H+ <=> 2 Oxidized ferredoxin + 2-Oxoglutarate + CoA (R01197, EC 1.2.7.11, 1.2.7.3). Catalysed by 2-oxoglutarate/2-oxoacid ferredoxin oxidoreductase subunit alpha: TCARB_1071, TCARB_0262; 2-oxoglutarate/2-oxoacid ferredoxin oxidoreductase subunit beta: TCARB_1072, TCARB_0261.
- Succinyl-CoA <=> Succinate. ATP + Succinate + CoA <=> ADP + Orthophosphate + Succinyl-CoA (R00405, EC 6.2.1.5). Catalysed by succinyl-CoA synthetase alpha subunit: TCARB_1768; succinyl-CoA synthetase beta subunit: TCARB_1767.
- Succinate <=> Fumarate. Quinone + Succinate <=> Hydroquinone + Fumarate (R02164, EC 1.3.5.1). Catalysed by succinate dehydrogenase iron-sulfur subunit: TCARB_0439; succinate dehydrogenase cytochrome b subunit: TCARB_0438; succinate dehydrogenase membrane anchor subunit: TCARB_0437.
- Pyruvate <=> Acetyl-CoA. 2 Reduced ferredoxin + Acetyl-CoA + CO2 + 2 H+ <=> 2 Oxidized ferredoxin + Pyruvate + CoA (R01196, EC 1.2.7.1, 1.2.7.11). Catalysed by pyruvate ferredoxin oxidoreductase alpha subunit: TCARB_1863, TCARB_1710; pyruvate ferredoxin oxidoreductase beta subunit: TCARB_1711, TCARB_1864; pyruvate ferredoxin oxidoreductase delta subunit: TCARB_1709, TCARB_1862; pyruvate ferredoxin oxidoreductase gamma subunit: TCARB_1708, TCARB_1861; 2-oxoglutarate/2-oxoacid ferredoxin oxidoreductase subunit alpha: TCARB_1071, TCARB_0262; 2-oxoglutarate/2-oxoacid ferredoxin oxidoreductase subunit beta: TCARB_1072, TCARB_0261.
- Oxaloacetate => Phosphoenolpyruvate. GTP + Oxaloacetate <=> GDP + Phosphoenolpyruvate + CO2 (R00431, EC 4.1.1.32). Catalysed by phosphoenolpyruvate carboxykinase (GTP): TCARB_0864.
- Oxaloacetate => Phosphoenolpyruvate. ITP + Oxaloacetate <=> IDP + Phosphoenolpyruvate + CO2 (R00726, EC 4.1.1.32). Catalysed by phosphoenolpyruvate carboxykinase (GTP): TCARB_0864.
- Pyruvate => Oxaloacetate. ATP + Pyruvate + HCO3- <=> ADP + Orthophosphate + Oxaloacetate (R00344, EC 6.4.1.1). Catalysed by pyruvate carboxylase subunit A: TCARB_1387.

[Modules complete in this genome]
- Pyruvate oxidation, pyruvate => acetyl-CoA (M00307)
